Organism: Desulfosporosinus hippei DSM 8344. Proteins placed by automatic annotation (unreviewed entries).

Sub-pathway: L-homoserine from L-aspartate
Step 1 of 3: aspartate kinase (EC 2.7.2.4). Genes: SAMN05443529_105152 (A0A1G7WH16)
  L-aspartate + ATP = 4-phospho-L-aspartate + ADP [RHEA:23776]
Step 2 of 3: aspartate-semialdehyde dehydrogenase (EC 1.2.1.11). Genes: asd (SAMN05443529_105153, A0A1G7WHP0)
  L-aspartate 4-semialdehyde + phosphate + NADP(+) = 4-phospho-L-aspartate + NADPH + H(+) [RHEA:24284]
Step 3 of 3: homoserine dehydrogenase (EC 1.1.1.3). Genes: SAMN05443529_12647 (A0A1G8HSR3)
  L-homoserine + NADP(+) = L-aspartate 4-semialdehyde + NADPH + H(+) [RHEA:15761]

Sub-pathway: O-acetyl-L-homoserine from L-homoserine
Step 1 of 1: homoserine O-acetyltransferase (EC 2.3.1.31). Genes: metAA (SAMN05443529_10235, A0A1G7T0Z4)
  L-homoserine + acetyl-CoA = O-acetyl-L-homoserine + CoA [RHEA:13701]

Pathway: L-methionine biosynthesis via de novo pathway (amino-acid biosynthesis) in Desulfosporosinus hippei DSM 8344.
